A KEGG organism pathway
Organism: Aptenodytes forsteri (emperor penguin) (Eukaryotes > Animals > Birds > other Neoaves)
Projected from a reference pathway through KEGG orthologs, so not all of it need apply to this organism.
Only part of this genome's gene assignments is listed here.

Interactions and regulation (reference wiring, genes placed by orthology):
Key: -> activation, -| inhibition, => induced expression, =| repressed expression, --- binding, -+- dissociation, ..> indirect effect, -/- lost interaction, ... state change.
103899643 [TLR1] --- 103902284 [TLR2]/103902317 [TLR2]
103902284 [TLR2]/103902317 [TLR2] -> 103900882 [RAC1]; the complex of MYD88 + TOLLIP + TIRAP
103900882 [RAC1] -> PIK3CB group (PIK3CB, PIK3CA, PIK3CD, PIK3R1, PIK3R2, PIK3R3)
PIK3CB group -> AKT3/AKT2/AKT1 (indirect effect)
AKT3/AKT2/AKT1 -> NFKB1 (indirect effect)
NFKB1 => 103893227 [IL1B]; IL6; IL12A/IL12B; 103898933 [IL8]/103898934 [IL8]/103898935 [IL8]; 103896522 [CCL5]; 103896520 [CCL4]/103896521 [CCL4]
LY96 --- TLR4
TLR4 -> MYD88; TICAM2
TICAM2 -> TICAM1
TICAM1 -> TRAF3; the complex of TRAF6 + RIPK1
the complex of TRAF6 + RIPK1 -> MAP3K7
MAP3K7 -> IKBKB; MAP2K3/MAP2K6; MAP2K4 (phosphorylation)
MAP2K4 phosphorylates MAPK8/MAPK10/MAPK9
MAPK8/MAPK10/MAPK9 phosphorylates JUN
JUN => 103893227 [IL1B]; IL6; IL12A/IL12B; 103898933 [IL8]/103898934 [IL8]/103898935 [IL8]; 103896522 [CCL5]; 103896520 [CCL4]/103896521 [CCL4]
MAP2K3/MAP2K6 phosphorylates MAPK13 group (MAPK13, MAPK14, MAPK12, MAPK11)
MAPK13 group -> JUN
TRAF3 -> the complex of TBK1 + IKBKE
the complex of TBK1 + IKBKE -> IRF7 (phosphorylation)
IRF7 => 103894835 [IFNA]; 109279355 [IFNB]
MYD88 -> IRAK4; FADD
FADD -> CASP8/103903456 [CASP8]
IRAK4 -> TRAF6
TRAF6 -> MAP3K7
103899663 [TLR6] --- 103902284 [TLR2]/103902317 [TLR2]
CD14 -> TLR4
the complex of MYD88 + TIRAP -> TRAF6
TAB1 --- TAB2; MAP3K7
the complex of IKBKB + 103895497 [IKBKA] -> NFKB1
TLR5 -> MYD88
RIPK1 -| TRAF6
MAP3K8 -| NFKB1
MAP3K8 phosphorylates MAP2K1/MAP2K2
MAP2K1/MAP2K2 phosphorylates MAPK1
MAPK1 -> JUN
TLR3 -> TICAM1
103898291 [TLR7] --- MYD88
IRAK4 --- TRAF6
TRAF6 -> IRF7 (phosphorylation)
SPP1 -> IRF7
103895497 [IKBKA] phosphorylates IRF7
103894835 [IFNA] -> IFNAR2/103902069 [IFNAR1]
IFNAR2/103902069 [IFNAR1] -> JAK1; 103898533 [TYK2]
103898533 [TYK2] -> the complex of 103899559 [STAT2] + STAT1
JAK1 -> the complex of 103899559 [STAT2] + STAT1
109279355 [IFNB] -> IFNAR2/103902069 [IFNAR1]

Genes:
PIK3CB (103894035): phosphatidylinositol 4,5-bisphosphate 3-kinase catalytic subunit beta isoform [K00922; EC 2.7.1.153]
PIK3CA (103906182): phosphatidylinositol 4,5-bisphosphate 3-kinase catalytic subunit alpha isoform [K00922; EC 2.7.1.153]
PIK3CD (103907467): phosphatidylinositol 4,5-bisphosphate 3-kinase catalytic subunit delta isoform [K00922; EC 2.7.1.153]
CTSK (103900499): cathepsin K [K01371; EC 3.4.22.38]
FADD (103905128): FAS-associated death domain protein [K02373]
NFKB1 (103894216): nuclear factor NF-kappa-B p105 subunit [K02580]
PIK3R1 (103893369): phosphatidylinositol 3-kinase regulatory subunit alpha isoform X1 [K02649]
PIK3R2 (103899302): phosphatidylinositol 3-kinase regulatory subunit beta [K02649]
PIK3R3 (103905595): phosphatidylinositol 3-kinase regulatory subunit gamma isoform X3 [K02649]
RIPK1 (103898822): receptor-interacting serine/threonine-protein kinase 1 [K02861; EC 2.7.11.1]
CD40 (103899127): tumor necrosis factor receptor superfamily member 5 [K03160]
TRAF3 (103900217): TNF receptor-associated factor 3 [K03174]
TRAF6 (103901553): TNF receptor-associated factor 6 [K03175; EC 2.3.2.27]
MAP2K1 (103899919): dual specificity mitogen-activated protein kinase kinase 1 [K04368; EC 2.7.12.2]
MAP2K2 (103900480): dual specificity mitogen-activated protein kinase kinase 2 [K04369; EC 2.7.12.2]
MAPK1 (103900168): LOW QUALITY PROTEIN: mitogen-activated protein kinase 1 [K04371; EC 2.7.11.24]
CD14 (103899580): monocyte differentiation antigen CD14 [K04391]
103900882: ras-related C3 botulinum toxin substrate 1 [K04392]
CASP8 (103903455): caspase 8 [K04398; EC 3.4.22.61]
103903456: caspase 8 [K04398; EC 3.4.22.61]
TAB1 (103907874): TAK1-binding protein 1 [K04403]
TAB2 (103900674): TAK1-binding protein 2 [K04404]
MAP3K8 (103895567): mitogen-activated protein kinase kinase kinase 8 [K04415; EC 2.7.11.25]
MAP3K7 (103901093): mitogen-activated protein kinase kinase kinase 7 [K04427; EC 2.7.11.25]
MAP2K4 (103899671): mitogen-activated protein kinase kinase 4 [K04430; EC 2.7.12.2]
MAP2K3 (103904894): dual specificity mitogen-activated protein kinase kinase 3 isoform X1 [K04432; EC 2.7.12.2]
MAP2K6 (103902435): dual specificity mitogen-activated protein kinase kinase 6 [K04433; EC 2.7.12.2]
MAPK8 (103897639): mitogen-activated protein kinase 8 isoform X2 [K04440; EC 2.7.11.24]
MAPK10 (103899746): mitogen-activated protein kinase 10 [K04440; EC 2.7.11.24]
MAPK9 (103904405): mitogen-activated protein kinase 9 isoform X1 [K04440; EC 2.7.11.24]
MAPK13 (103893653): mitogen-activated protein kinase 13 isoform X2 [K04441; EC 2.7.11.24]
MAPK14 (103893654): mitogen-activated protein kinase 14 [K04441; EC 2.7.11.24]
MAPK12 (103905253): mitogen-activated protein kinase 12 [K04441; EC 2.7.11.24]
MAPK11 (103905254): mitogen-activated protein kinase 11 [K04441; EC 2.7.11.24]
JUN (103905662): transcription factor AP-1 [K04448]
AKT3 (103896250): RAC-gamma serine/threonine-protein kinase [K04456; EC 2.7.11.1]
AKT2 (103900090): RAC-beta serine/threonine-protein kinase [K04456; EC 2.7.11.1]
AKT1 (103900238): RAC-alpha serine/threonine-protein kinase isoform X1 [K04456; EC 2.7.11.1]
103895497: inhibitor of nuclear factor kappa-B kinase subunit alpha [K04467; EC 2.7.11.10]
103893227: interleukin-1 beta [K04519]
MYD88 (103896185): myeloid differentiation primary response protein MyD88 [K04729]
IRAK4 (103904736): interleukin-1 receptor-associated kinase 4 [K04733; EC 2.7.11.1]
103902069: interferon alpha/beta receptor 1 [K05130]
IFNAR2 (103901967): interferon alpha/beta receptor 2 [K05131]
103899643: toll-like receptor 1 [K05398]
LY96 (103893508): lymphocyte antigen 96 [K05400]
TLR3 (103897376): toll-like receptor 3 [K05401]
TOLLIP (103906697): toll-interacting protein isoform X1 [K05402]
TIRAP (103893756): toll-interleukin 1 receptor (TIR) domain-containing adaptor protein [K05403]
103898291: toll-like receptor 7 [K05404]
IL6 (103901234): interleukin-6 [K05405]
IL12A (103899051): interleukin-12 subunit alpha [K05406]
TICAM2 (103903065): TRIF-related adaptor molecule [K05409]
TBK1 (103900421): serine/threonine-protein kinase TBK1 [K05410; EC 2.7.11.10]
103894984: T-lymphocyte activation antigen CD80 [K05412]
CD86 (103905434): LOW QUALITY PROTEIN: T-lymphocyte activation antigen CD86 [K05413]
103894835: interferon epsilon [K05414]
109279355: interferon-like [K05415]
IL12B (103904300): interleukin-12 subunit beta [K05425]
TICAM1 (103902934): toll-like receptor adapter molecule 1 [K05842]
SPP1 (103899718): secreted phosphoprotein 1 [K06250]
IKBKB (103901011): inhibitor of nuclear factor kappa-B kinase subunit beta [K07209; EC 2.7.11.10]
IKBKE (103893591): inhibitor of nuclear factor kappa-B kinase subunit epsilon [K07211; EC 2.7.11.10]
IRF7 (103896227): interferon regulatory factor 7 [K09447]
103898933: C-X-C motif chemokine 5-like [K10030]
103898934: interleukin-8 isoform X1 [K10030]
103898935: interleukin-8 [K10030]
103902284: toll-like receptor 2 type-2 [K10159]
103902317: toll-like receptor 2 type-1 [K10159]
TLR4 (103901380): toll-like receptor 4 [K10160]
TLR5 (103896005): toll-like receptor 5 [K10168]
103899663: toll-like receptor 6 [K10169]
JAK1 (103898448): Janus kinase 1 [K11217; EC 2.7.10.2]
103898533: non-receptor tyrosine-protein kinase TYK2 [K11219; EC 2.7.10.2]
STAT1 (103897147): signal transducer and activator of transcription 1 [K11220]
103899559: signal transducer and activator of transcription 2 [K11221]
103896522: C-C motif chemokine 5 [K12499]
103896520: C-C motif chemokine 4 homolog [K12964]
103896521: C-C motif chemokine 4 [K12964]

Name of this pathway: Toll-like receptor signaling pathway - Aptenodytes forsteri (emperor penguin)
KEGG pathway afor04620
Class: Organismal Systems > Immune system
